9823 (GEMsforTrophicLevels): Transport reactions (part 10 of 18)
Organism: Sus scrofa
3934 reactions and 602 genes.

- ATP [mitochondria] + dTTP [cytosol] => ATP [cytosol] + dTTP [mitochondria]. HMR_7833, encoded by SLC25A19.
- ADP [mitochondria] + dTTP [cytosol] => ADP [cytosol] + dTTP [mitochondria]. HMR_7834, encoded by SLC25A19.
- ADP [mitochondria] + dCTP [cytosol] => ADP [cytosol] + dCTP [mitochondria]. HMR_7845, encoded by SLC25A19.
- ATP [mitochondria] + dCTP [cytosol] => ATP [cytosol] + dCTP [mitochondria]. HMR_7846, encoded by SLC25A19.
- ITP [cytosol] <=> ITP [mitochondria]. HMR_7897, no gene assigned.
- dITP [cytosol] <=> dITP [mitochondria]. HMR_7899, no gene assigned.
- 10-formyl-THF-glu(5) [mitochondria] => 10-formyl-THF-glu(5) [cytosol]. HMR_7914, no gene assigned.
- 10-formyl-THF-glu(5) [cytosol] => 10-formyl-THF-glu(5) [lysosome]. HMR_7915, no gene assigned.
- 10-formyl-THF-glu(6) [mitochondria] => 10-formyl-THF-glu(6) [cytosol]. HMR_7917, no gene assigned.
- 10-formyl-THF-glu(6) [cytosol] => 10-formyl-THF-glu(6) [lysosome]. HMR_7918, no gene assigned.
- 10-formyl-THF-glu(7) [mitochondria] => 10-formyl-THF-glu(7) [cytosol]. HMR_7923, no gene assigned.
- 10-formyl-THF-glu(7) [cytosol] => 10-formyl-THF-glu(7) [lysosome]. HMR_7924, no gene assigned.
- vitamin D2 [cytosol] <=> vitamin D2 [mitochondria]. HMR_7995, no gene assigned.
- 25-hydroxyvitamin D2 [cytosol] <=> 25-hydroxyvitamin D2 [mitochondria]. HMR_7998, no gene assigned.
- (24R)-24,25-dihydroxycalciol [mitochondria] => (24R)-24,25-dihydroxycalciol [cytosol]. HMR_8000, no gene assigned.
- (24R)-24,25-dihydroxycalciol [cytosol] => (24R)-24,25-dihydroxycalciol [extracellular]. HMR_8007, no gene assigned.
- 24R,25-dihyoxyvitamin D2 [mitochondria] => 24R,25-dihyoxyvitamin D2 [cytosol]. HMR_8001, no gene assigned.
- 24R,25-dihyoxyvitamin D2 [cytosol] => 24R,25-dihyoxyvitamin D2 [extracellular]. HMR_8002, no gene assigned.
- calcidiol [cytosol] <=> calcidiol [mitochondria]. HMR_8009, no gene assigned.
- L-3-amino-isobutanoate [mitochondria] => L-3-amino-isobutanoate [cytosol]. HMR_8089, encoded by ABAT.
- L-3-amino-isobutanoate [cytosol] => L-3-amino-isobutanoate [extracellular]. HMR_8090, no gene assigned.
- L-3-amino-isobutanoate [extracellular] + 2 Na+ [extracellular] <=> L-3-amino-isobutanoate [cytosol] + 2 Na+ [cytosol]. 3-Amino-Isobutyrate Transport, Sodium Symport, no gene assigned. PMID 21501141, 15058382, 18195088.
- H+ [extracellular] + L-3-amino-isobutanoate [extracellular] <=> H+ [cytosol] + L-3-amino-isobutanoate [cytosol]. 3-Amino-Isobutyrate Transport, Proton Symport, no gene assigned. PMID 21501141, 15058382, 18195088.
- pentaglutamyl-folate(THF) [mitochondria] => pentaglutamyl-folate(THF) [cytosol]. HMR_8120, no gene assigned.
- pentaglutamyl-folate(THF) [cytosol] => pentaglutamyl-folate(THF) [lysosome]. HMR_8119, no gene assigned.
- hexaglutamyl-folate(DHF) [mitochondria] => hexaglutamyl-folate(DHF) [cytosol]. HMR_8122, no gene assigned.
- hexaglutamyl-folate(DHF) [cytosol] => hexaglutamyl-folate(DHF) [lysosome]. HMR_8121, no gene assigned.
- hexaglutamyl-folate(THF) [mitochondria] => hexaglutamyl-folate(THF) [cytosol]. HMR_8124, no gene assigned.
- hexaglutamyl-folate(THF) [cytosol] => hexaglutamyl-folate(THF) [lysosome]. HMR_8123, no gene assigned.
- heptaglutamyl-folate(DHF) [mitochondria] => heptaglutamyl-folate(DHF) [cytosol]. HMR_8126, no gene assigned.
- heptaglutamyl-folate(DHF) [cytosol] => heptaglutamyl-folate(DHF) [lysosome]. HMR_8125, no gene assigned.
- heptaglutamyl-folate(THF) [mitochondria] => heptaglutamyl-folate(THF) [cytosol]. HMR_8128, no gene assigned.
- heptaglutamyl-folate(THF) [cytosol] => heptaglutamyl-folate(THF) [lysosome]. HMR_8127, no gene assigned.
- acetaldehyde [cytosol] <=> acetaldehyde [mitochondria]. HMR_8356, no gene assigned.
- O2- [cytosol] <=> O2- [mitochondria]. HMR_8411, no gene assigned.
- lactaldehyde [cytosol] <=> lactaldehyde [mitochondria]. HMR 8505, no gene assigned.
- (R)-S-lactoylglutathione [cytosol] <=> (R)-S-lactoylglutathione [mitochondria]. HMR 8510, no gene assigned.
- indole-3-acetaldehyde [cytosol] <=> indole-3-acetaldehyde [mitochondria]. HMR_8562, no gene assigned.
- cob(II)alamin [cytosol] => cob(II)alamin [mitochondria]. HMR_8614, encoded by ENSSSCG00000009039.
- N-acetyl-L-aspartate [mitochondria] => N-acetyl-L-aspartate [cytosol]. HMR_8627, no gene assigned.
- 3 Na+ [cytosol] + N-acetyl-L-aspartate [cytosol] <=> 3 Na+ [extracellular] + N-acetyl-L-aspartate [extracellular]. Transport of N-Acetyl-L-Aspartate, no gene assigned. PMID 15836629.
- calcitroic acid [mitochondria] => calcitroic acid [cytosol]. HMR_8655, no gene assigned.
- calcitroic acid [cytosol] => calcitroic acid [extracellular]. HMR_8656, no gene assigned.
- corticosterone [cytosol] <=> corticosterone [mitochondria]. HMR_8680, no gene assigned.
- hydroxypyruvate [cytosol] <=> hydroxypyruvate [mitochondria]. HMR 8776, no gene assigned.
- imidazole-4-acetaldehyde [cytosol] <=> imidazole-4-acetaldehyde [mitochondria]. HMR_8785, no gene assigned.
- thiocyanate [mitochondria] => thiocyanate [cytosol]. HMR_8848, no gene assigned.
- thiocyanate [cytosol] <=> thiocyanate [extracellular]. HMR_6514, no gene assigned.
- itaconate [cytosol] <=> itaconate [mitochondria]. HMR 9174, no gene assigned.
- agmatine [cytosol] <=> agmatine [mitochondria]. HMR_9194, no gene assigned.
- glycolate [mitochondria] <=> glycolate [cytosol]. HMR_9675, no gene assigned.
- glycolate [cytosol] => glycolate [peroxisome]. HMR_7705, no gene assigned.
- glycolate [cytosol] <=> glycolate [extracellular]. Diffusion of Glycolate, no gene assigned.
- indoleacetate [mitochondria] <=> indoleacetate [cytosol]. HMR_9676, no gene assigned.
- indoleacetate [cytosol] <=> indoleacetate [extracellular]. Transport of Indole-3-Acetate, no gene assigned.
- L-1-pyrroline-3-hydroxy-5-carboxylate [mitochondria] <=> L-1-pyrroline-3-hydroxy-5-carboxylate [cytosol]. HMR_9677, no gene assigned.
- GO3P [peroxisome] => GO3P [cytosol]. HMR_0707, no gene assigned. PMID 11275267.
- 20-COOH-LTB4 [cytosol] <=> 20-COOH-LTB4 [peroxisome]. HMR 1135, no gene assigned.
- 5-oxo-6-trans-LTB4 [cytosol] <=> 5-oxo-6-trans-LTB4 [peroxisome]. HMR_1144, no gene assigned.
- 3-oxo-10(R)-hydroxy-octadeca-(6E,8E,12Z)-trienoate [cytosol] <=> 3-oxo-10(R)-hydroxy-octadeca-(6E,8E,12Z)-trienoate [peroxisome]. HMR_1172, no gene assigned.
- 5-oxo-(6E)-12-epi-LTB4 [cytosol] <=> 5-oxo-(6E)-12-epi-LTB4 [peroxisome]. HMR_1188, no gene assigned.
- 3-oxo-10(S)-hydroxy-octadeca-(6E,8E,12Z)-trienoate [cytosol] <=> 3-oxo-10(S)-hydroxy-octadeca-(6E,8E,12Z)-trienoate [peroxisome]. HMR_1214, no gene assigned.
- 20-COOH-10,11-dihydro-LTB4 [cytosol] <=> 20-COOH-10,11-dihydro-LTB4 [peroxisome]. HMR 1242, no gene assigned.
- 10,11-dihydro-LTB4-CoA [cytosol] => 10,11-dihydro-LTB4-CoA [peroxisome]. HMR_1268, no gene assigned.
- 10,11-dihydro-12-epi-LTB4 [cytosol] <=> 10,11-dihydro-12-epi-LTB4 [peroxisome]. HMR 1283, no gene assigned.
- (R)-mevalonate [cytosol] <=> (R)-mevalonate [peroxisome]. HMR_1443, encoded by LOC100156854. PMID 17180682.
- estrone-2,3-quinone [cytosol] <=> estrone-2,3-quinone [peroxisome]. HMR_2067, no gene assigned.
- estrone-3,4-quinone [cytosol] <=> estrone-3,4-quinone [peroxisome]. HMR_2082, no gene assigned.
- 17beta-estradiol-3,4-quinone [cytosol] <=> 17beta-estradiol-3,4-quinone [peroxisome]. HMR_2093, no gene assigned.
- 17beta-estradiol-2,3-quinone [cytosol] <=> 17beta-estradiol-2,3-quinone [peroxisome]. HMR_2104, no gene assigned.
- (6Z,9Z,12Z,15Z,18Z)-tetracosapentaenoyl-CoA [cytosol] <=> (6Z,9Z,12Z,15Z,18Z)-tetracosapentaenoyl-CoA [peroxisome]. HMR_2407, encoded by ABCD1.
- (6Z,9Z,12Z,15Z,18Z,21Z)-tetracosahexaenoyl-CoA [cytosol] <=> (6Z,9Z,12Z,15Z,18Z,21Z)-tetracosahexaenoyl-CoA [peroxisome]. HMR_2509, encoded by ABCD1.
- 5-oxo-EPE [cytosol] <=> 5-oxo-EPE [peroxisome]. HMR_2547, no gene assigned.
- ATP [cytosol] + H2O [cytosol] + propanoyl-CoA [cytosol] => ADP [cytosol] + H+ [cytosol] + Pi [cytosol] + propanoyl-CoA [peroxisome]. HMR_3008, encoded by SLC6A8 or BCAP31 or PNCK or DUSP9 or ABCD1 or PLXNB3 or IDH3G or SSR4 or PDZD4 or L1CAM or SRPK3. PMID 18619829.
- propanoyl-CoA [cytosol] <=> propanoyl-CoA [peroxisome]. HMR_5362, no gene assigned.
- (13Z)-eicosenoyl-CoA [cytosol] + ATP [cytosol] + H2O [cytosol] => (13Z)-eicosenoyl-CoA [peroxisome] + ADP [cytosol] + H+ [cytosol] + Pi [cytosol]. HMR_3017, encoded by SLC6A8 or BCAP31 or PNCK or DUSP9 or ABCD1 or PLXNB3 or IDH3G or SSR4 or PDZD4 or L1CAM or SRPK3. PMID 18619829.
- tricosanoyl-CoA [cytosol] <=> tricosanoyl-CoA [peroxisome]. HMR 3018, encoded by ABCD1.
- (15Z)-tetracosenoyl-CoA [cytosol] => (15Z)-tetracosenoyl-CoA [peroxisome]. HMR_3020, encoded by ABCD1.
- 12,15,18,21-tetracosatetraenoyl-CoA [cytosol] <=> 12,15,18,21-tetracosatetraenoyl-CoA [peroxisome]. HMR 3021, encoded by ABCD1.
- hexacosanoyl-CoA [cytosol] <=> hexacosanoyl-CoA [peroxisome]. HMR_3022, encoded by ABCD1. PMID 18757502.
- hexacosenoyl-CoA [cytosol] => hexacosenoyl-CoA [peroxisome]. HMR 3023, encoded by ABCD1.
- (9Z,12Z,15Z,18Z,21Z)-tetracosapentaenoyl-CoA [cytosol] <=> (9Z,12Z,15Z,18Z,21Z)-tetracosapentaenoyl-CoA [peroxisome]. HMR_3024, encoded by ABCD1.
- (9Z,12Z,15Z,18Z)-tetracosatetraenoyl-CoA [cytosol] <=> (9Z,12Z,15Z,18Z)-tetracosatetraenoyl-CoA [peroxisome]. HMR_3025, encoded by ABCD1.
- AMP [peroxisome] + ATP [cytosol] => AMP [cytosol] + ATP [peroxisome]. HMR_3473, encoded by SLC25A17. PMID 16756494, 9874197, 12445829, 14598172, 18406340, 9759482.
- H2O2 [cytosol] <=> H2O2 [peroxisome]. HMR_3947, no gene assigned.
- hydroxypyruvate [cytosol] <=> hydroxypyruvate [peroxisome]. HMR_4469, no gene assigned.
- H2O [cytosol] <=> H2O [peroxisome]. HMR_4890, no gene assigned. PMID 3888072, 4684694.
- O2 [cytosol] <=> O2 [peroxisome]. HMR_4900, no gene assigned.
- ADP [cytosol] + ATP [peroxisome] <=> ADP [peroxisome] + ATP [cytosol]. HMR_4908, encoded by ENSSSCG00000004410 or NME7 or NME4 or NME3 or NME6 or ENSSSCG00000027997 or NME1 or ENSSSCG00000049301. PMID 1459, 18406340, 8132483, 14598172.
- CoA [cytosol] <=> CoA [peroxisome]. HMR_4915, no gene assigned. PMID 14598172.
- CO2 [cytosol] <=> CO2 [peroxisome]. HMR_4924, no gene assigned. PMID 3888072, 911815.
- formyl-CoA [cytosol] <=> formyl-CoA [peroxisome]. HMR_4945, no gene assigned. PMID 11300510, 16171773, 18288723, 3768436, 911815.
- H+ [cytosol] + Pi [cytosol] <=> H+ [peroxisome] + Pi [peroxisome]. HMR_5344, no gene assigned. PMID 8691743.
- PPi [cytosol] <=> PPi [peroxisome]. HMR_5346, no gene assigned. PMID 3031070, 6253473.
- Na+ [cytosol] <=> Na+ [peroxisome]. HMR_5453, no gene assigned.
- spermidine [cytosol] <=> spermidine [peroxisome]. HMR_6937, no gene assigned.
- acylglycerone-phosphate [cytosol] <=> acylglycerone-phosphate [peroxisome]. HMR_7590, no gene assigned.
- alkyl-glycerone-3-phosphate [cytosol] <=> alkyl-glycerone-3-phosphate [peroxisome]. HMR_7596, no gene assigned.
- glyoxalate [cytosol] <=> glyoxalate [peroxisome]. HMR_7707, no gene assigned.
- NAD+ [peroxisome] => NAD+ [cytosol]. HMR_7771, no gene assigned.
- NADH [cytosol] => NADH [peroxisome]. HMR_7775, no gene assigned.
- NADP+ [peroxisome] => NADP+ [cytosol]. HMR_7777, no gene assigned.
- NADPH [cytosol] => NADPH [peroxisome]. HMR_7779, no gene assigned.
- ADP [cytosol] <=> ADP [peroxisome]. HMR_7782, no gene assigned.
- AMP [cytosol] <=> AMP [peroxisome]. HMR_7783, no gene assigned.
- ATP [cytosol] <=> ATP [peroxisome]. HMR_7785, no gene assigned.
- FADH2 [cytosol] <=> FADH2 [peroxisome]. HMR_7788, no gene assigned.
- FAD [cytosol] <=> FAD [peroxisome]. HMR_7790, no gene assigned.
- 1-piperideine-6-carboxylate [cytosol] <=> 1-piperideine-6-carboxylate [peroxisome]. HMR_8020, no gene assigned.
- acetaldehyde [cytosol] <=> acetaldehyde [peroxisome]. HMR_8359, no gene assigned.
- O2- [cytosol] <=> O2- [peroxisome]. HMR_8414, no gene assigned.
- ethanol [cytosol] <=> ethanol [peroxisome]. HMR_8756, no gene assigned.
- urate [peroxisome] => urate [cytosol]. HMR_8860, no gene assigned.
- NH3 [cytosol] <=> NH3 [peroxisome]. HMR_8926, no gene assigned.
- D-arginine [cytosol] <=> D-arginine [peroxisome]. HMR_9181, no gene assigned.
- OAA [peroxisome] <=> OAA [cytosol]. Oxaloacetate transport, glycosomal, no gene assigned.
- H+ [cytosol] + OAA [cytosol] <=> H+ [extracellular] + OAA [extracellular]. Transport of Oxaloacetate, Proton Symport (EC 5.3.2.2), no gene assigned. PMID 10722937.
- NADPH [cytosol] => NADPH [nucleus]. HMR_9017, no gene assigned.
- acetyl-CoA [cytosol] <=> acetyl-CoA [nucleus]. HMR_1090, no gene assigned.
- H+ [cytosol] <=> H+ [nucleus]. HMR 1095, no gene assigned.
- deamido-NAD [cytosol] <=> deamido-NAD [nucleus]. HMR_4274, no gene assigned.
- NH3 [cytosol] <=> NH3 [nucleus]. HMR_4277, no gene assigned.
- CMP-N-acetylneuraminate [cytosol] <=> CMP-N-acetylneuraminate [nucleus]. HMR_4535, encoded by SLC35A1.
- 4alpha-hydroxytetrahydrobiopterin [cytosol] <=> 4alpha-hydroxytetrahydrobiopterin [nucleus]. HMR_4538, no gene assigned.
- H2O [cytosol] <=> H2O [nucleus]. HMR_4893, no gene assigned.
- O2 [cytosol] <=> O2 [nucleus]. HMR_4904, no gene assigned.
- CoA [cytosol] <=> CoA [nucleus]. HMR_4916, no gene assigned. PMID 14598172.
- PPi [cytosol] <=> PPi [nucleus]. HMR_5422, no gene assigned.
- CTP [cytosol] <=> CTP [nucleus]. HMR_5423, no gene assigned.
- thioredoxin [cytosol] <=> thioredoxin [nucleus]. HMR 6617, no gene assigned.
- oxidized thioredoxin [cytosol] <=> oxidized thioredoxin [nucleus]. HMR 6619, no gene assigned.
- 5-pp-inspP5 [cytosol] <=> 5-pp-inspP5 [nucleus]. HMR_7653, no gene assigned.
- biocytin [cytosol] <=> biocytin [nucleus]. HMR_7664, no gene assigned.
- AMP [cytosol] <=> AMP [nucleus]. HMR_7712, no gene assigned.
- H2O2 [cytosol] <=> H2O2 [nucleus]. HMR_7763, no gene assigned.
- Pi [cytosol] <=> Pi [nucleus]. HMR_7764, no gene assigned.
- SAM [cytosol] <=> SAM [nucleus]. HMR_7765, no gene assigned.
- SAH [cytosol] <=> SAH [nucleus]. HMR_7767, no gene assigned.
- NAD+ [cytosol] <=> NAD+ [nucleus]. HMR_7773, no gene assigned.
- ATP [cytosol] <=> ATP [nucleus]. HMR_7786, no gene assigned.
- GTP [cytosol] <=> GTP [nucleus]. HMR_7792, no gene assigned.
- ITP [cytosol] <=> ITP [nucleus]. HMR_7795, no gene assigned.
- UTP [cytosol] <=> UTP [nucleus]. HMR_7796, encoded by (NUP107 and NUP37 and NUP43 and NUP133 and NUP160 and NUP98 and NUP85) or NUP50 or LENG9 or NUP188 or NUP214 or RGPD4 or NUP54 or NUP210 or NUP62CL or NUP155 or NUP42 or NUP93 or NUP153 or NUP35 or NUP205 or NUP88 or ENSSSCG00000035318 or NUP210L or NUP62.
- dITP [cytosol] <=> dITP [nucleus]. HMR_7855, no gene assigned.
- dTTP [cytosol] <=> dTTP [nucleus]. HMR_7857, no gene assigned.
- dCTP [cytosol] <=> dCTP [nucleus]. HMR_7860, no gene assigned.
- dATP [cytosol] <=> dATP [nucleus]. HMR_7861, no gene assigned.
- dGTP [cytosol] <=> dGTP [nucleus]. HMR_7862, no gene assigned.
- dIDP [cytosol] <=> dIDP [nucleus]. HMR_7877, no gene assigned.
- [protein]-N6,N6,N6-trimethyl-L-lysine [nucleus] => [protein]-N6,N6,N6-trimethyl-L-lysine [endoplasmic reticulum]. HMR_8028, no gene assigned.
- cGMP [cytosol] <=> cGMP [nucleus]. HMR_8082, no gene assigned.
- O2- [cytosol] <=> O2- [nucleus]. HMR_8412, no gene assigned.
- DNA [cytosol] <=> DNA [nucleus]. HMR_8639, encoded by (POM121C or ENSSSCG00000016789) and NUP50 and AAAS and NUP107 and NUP37 and DDX19B and NUP43 and GLE1 and NUP188 and NUP214 and RAE1 and RGPD4 and NUP54 and NUP133 and AHCTF1 and SEC13 and NUP210 and NUP160 and NUP98 and TPR and NUP155 and NUP85 and NUP42 and NUP93 and NUP153 and NDC1 and NUP35 and NUP205 and NUP88 and ENSSSCG00000035318 and NUP62.
- nicotinamide D-ribonucleotide [cytosol] <=> nicotinamide D-ribonucleotide [nucleus]. HMR_8789, no gene assigned.
- phosphatidylinositol-4,5-bisphosphate [cytosol] <=> phosphatidylinositol-4,5-bisphosphate [nucleus]. HMR_8837, no gene assigned.
- 1-phosphatidyl-1D-myo-inositol-4-phosphate [cytosol] <=> 1-phosphatidyl-1D-myo-inositol-4-phosphate [nucleus]. HMR_8838, no gene assigned.
- 1D-myo-inositol-1,3,4,5,6-pentakisphosphate [cytosol] <=> 1D-myo-inositol-1,3,4,5,6-pentakisphosphate [nucleus]. HMR_8839, no gene assigned.
- 1D-myo-inositol-1,3,4,6-tetrakisphosphate [cytosol] <=> 1D-myo-inositol-1,3,4,6-tetrakisphosphate [nucleus]. HMR_8840, no gene assigned.
- 1D-myo-inositol-1,4-bisphosphate [cytosol] <=> 1D-myo-inositol-1,4-bisphosphate [nucleus]. HMR_8841, no gene assigned.
- inositol-1-phosphate [cytosol] <=> inositol-1-phosphate [nucleus]. HMR_8842, no gene assigned.
- myo-inositol-hexakisphosphate [cytosol] <=> myo-inositol-hexakisphosphate [nucleus]. HMR_8843, no gene assigned.
- 1D-myo-inositol-bisdiphosphate-tetrakisphosphate [cytosol] <=> 1D-myo-inositol-bisdiphosphate-tetrakisphosphate [nucleus]. HMR_8844, no gene assigned.
- triphosphate [cytosol] <=> triphosphate [nucleus]. HMR_8845, no gene assigned.
- IDP [cytosol] <=> IDP [nucleus]. HMR_8909, no gene assigned.
- tetrahydrobiopterin [nucleus] <=> tetrahydrobiopterin [cytosol]. HMR_9673, no gene assigned.
- tetrahydrobiopterin [cytosol] <=> tetrahydrobiopterin [extracellular]. Transport of 5,6,7,8-Tetrahydrobiopterin, no gene assigned. PMID 24870542.
- 1,2-diacylglycerol-LD-TAG pool [nucleus] => 1,2-diacylglycerol-LD-TAG pool [cytosol]. HMR 9674, no gene assigned.
- 1,2-diacylglycerol-LD-TAG pool [extracellular] <=> 1,2-diacylglycerol-LD-TAG pool [cytosol]. Diacylglycerol Transport (EC 2.7.1.107), no gene assigned.
- se-adenosylselenomethionine [cytosol] <=> se-adenosylselenomethionine [nucleus]. HMR_8638, no gene assigned.
- se-adenosyl-L-selenohomocysteine [cytosol] <=> se-adenosyl-L-selenohomocysteine [nucleus]. HMR_8642, no gene assigned.
- D-glucitol [cytosol] <=> D-glucitol [lysosome]. HMR_4314, encoded by COPA or COPG1 or COPB2 or ENSSSCG00000012578 or COPB1 or COPG2 or COPE or ARCN1.
- NADPH [cytosol] => NADPH [lysosome]. HMR_9016, no gene assigned.
- ADP [cytosol] => ADP [lysosome]. HMR_9018, no gene assigned.
- D-galactosyl-N-acylsphingosine [cytosol] <=> D-galactosyl-N-acylsphingosine [lysosome]. HMR_0791, no gene assigned.
- SM pool [cytosol] <=> SM pool [lysosome]. HMR_0796, no gene assigned.
- SM pool [lysosome] => SM pool [endoplasmic reticulum]. HMR 5249, no gene assigned.
- SM pool [cytosol] <=> SM pool [endoplasmic reticulum]. HMR 0771, no gene assigned.
- sphingosine [cytosol] <=> sphingosine [lysosome]. HMR_0798, no gene assigned.
- globotriaosylceramide [cytosol] <=> globotriaosylceramide [lysosome]. HMR_0802, no gene assigned.
- GM1 [cytosol] <=> GM1 [lysosome]. HMR 0831, no gene assigned.
- psychosine [cytosol] <=> psychosine [lysosome]. HMR 0913, no gene assigned.
- PAPS [cytosol] <=> PAPS [lysosome]. HMR_0929, no gene assigned.
- estrone [cytosol] <=> estrone [lysosome]. HMR_2040, no gene assigned.
- 4-hydroxy-17beta-estradiol [cytosol] <=> 4-hydroxy-17beta-estradiol [lysosome]. HMR 2087, no gene assigned.
- 17beta-estradiol-3,4-semiquinone [cytosol] <=> 17beta-estradiol-3,4-semiquinone [lysosome]. HMR 2090, no gene assigned.
- 17beta-estradiol-2,3-semiquinone [cytosol] <=> 17beta-estradiol-2,3-semiquinone [lysosome]. HMR_2101, no gene assigned.
- chitobiose [extracellular] => chitobiose [lysosome]. HMR_3987, no gene assigned. PMID 17267599.
- H2O [cytosol] => H2O [lysosome]. HMR_4887, no gene assigned. PMID 3888072, 4684694.
- O2 [cytosol] <=> O2 [lysosome]. HMR_4903, no gene assigned.
- ADP [lysosome] + ATP [cytosol] => ADP [cytosol] + ATP [lysosome]. HMR_4907, encoded by ENSSSCG00000004410 or NME7 or NME4 or NME3 or NME6 or ENSSSCG00000027997 or NME1 or ENSSSCG00000049301. PMID 1459, 18406340, 8132483, 14598172.
- N-acetylglucosamine [lysosome] => N-acetylglucosamine [cytosol]. HMR_4962, no gene assigned. PMID 3988731, 6706970, 7050120.
- N-acetylglucosamine [cytosol] <=> N-acetylglucosamine [endoplasmic reticulum]. HMR_4960, no gene assigned. PMID 3988731, 6706970, 7050120.
- N-acetylglucosamine [lysosome] <=> N-acetylglucosamine [endoplasmic reticulum]. HMR_4961, no gene assigned. PMID 3988731, 6706970, 7050120.
- Pi [lysosome] => Pi [cytosol]. HMR_5047, encoded by SLC25A19. PMID 8691743.
- arginine [lysosome] => arginine [cytosol]. HMR_5048, encoded by SLC36A1. PMID 17466261, 7718542, 10049700, 10072483, 10391915, 10574970, 11004451, 11311135, 11389679, 11557028, 11564694, 11742812, 11827462, 12117417, 12824232, 14574404, 14770310, 7690540, 9751058, 9759917, 12883891, 16288981, 1904693, 4424190, 6432599, 9868191, 15465786, 16082501.
- asparagine [lysosome] => asparagine [cytosol]. HMR_5049, encoded by SLC36A1. PMID 11452978.
- aspartate [lysosome] => aspartate [cytosol]. HMR_5050, encoded by SLC36A1.
- cysteine [lysosome] => cysteine [cytosol]. HMR_5051, encoded by SLC36A1. PMID 911815.
- glutamine [lysosome] => glutamine [cytosol]. HMR_5052, encoded by SLC36A1. PMID 11311135, 11742806, 15280038, 16785209, 9829974.
- glycine [lysosome] => glycine [cytosol]. HMR_5053, encoded by SLC36A1. PMID 16171773, 911815.
- histidine [lysosome] => histidine [cytosol]. HMR_5054, encoded by SLC36A1. PMID 14770310, 11004451, 15465786, 16082501, 17466261, 7718542, 10049700, 10072483, 10391915, 10574970, 11311135, 11389679, 11557028, 11564694, 11742812, 11827462, 12117417, 12824232, 14574404, 7690540, 9751058, 9759917, 12883891, 16288981, 1904693, 4424190, 6432599, 9868191.
- leucine [lysosome] => leucine [cytosol]. HMR_5055, encoded by SLC36A1. PMID 911815, 12930836, 16288981.
- lysine [lysosome] => lysine [cytosol]. HMR_5056, encoded by SLC36A1. PMID 17466261, 7718542, 10049700, 10072483, 10391915, 10574970, 11004451, 11311135, 11389679, 11557028, 11564694, 11742812, 11827462, 12117417, 12824232, 14574404, 14770310, 7690540, 9751058, 9759917, 12883891, 16288981, 1904693, 4424190, 6432599, 9868191, 15465786, 16082501.
- methionine [lysosome] => methionine [cytosol]. HMR_5057, encoded by SLC36A1. PMID 12930836, 16288981, 911815, 10049700, 10574970, 11389679, 11557028, 11564694, 12824232, 14574404.
- phenylalanine [lysosome] => phenylalanine [cytosol]. HMR_5058, encoded by SLC36A1. PMID 10049700, 10574970, 11389679, 11557028, 11564694, 12824232, 14574404.
- proline [lysosome] => proline [cytosol]. HMR_5059, encoded by SLC36A1. PMID 11004451, 911815.
- serine [lysosome] => serine [cytosol]. HMR_5060, encoded by SLC36A1. PMID 11004451, 911815.
- tryptophan [lysosome] => tryptophan [cytosol]. HMR_5061, encoded by SLC36A1.
- tyrosine [lysosome] => tyrosine [cytosol]. HMR_5062, encoded by SLC36A1. PMID 12930836, 16288981, 911815, 10049700, 10574970, 11389679, 11557028, 11564694, 12824232, 14574404.
- valine [lysosome] => valine [cytosol]. HMR_5063, encoded by SLC36A1.
- alanine [lysosome] => alanine [cytosol]. HMR_5064, encoded by SLC36A1. PMID 4684694, 911815.
- isoleucine [lysosome] => isoleucine [cytosol]. HMR_5065, encoded by SLC36A1. PMID 11004451, 11078698, 11311135, 11742806, 16785209, 911815.
- threonine [lysosome] => threonine [cytosol]. HMR_5066, encoded by SLC36A1. PMID 911815.
- glutamate [lysosome] => glutamate [cytosol]. HMR_5067, encoded by SLC36A1.
- GM2A [cytosol] => GM2A [lysosome]. HMR_5226, no gene assigned.
- apocytochrome-C [cytosol] => apocytochrome-C [lysosome]. HMR_5228, no gene assigned.
- LPL [cytosol] => LPL [lysosome]. HMR_5230, no gene assigned.
- [protein]-L-serine [cytosol] <=> [protein]-L-serine [lysosome]. HMR 7199, no gene assigned.
- [protein]-L-serine [lysosome] <=> [protein]-L-serine [endoplasmic reticulum]. HMR 7198, no gene assigned.
- [protein]-L-serine [Golgi apparatus] <=> [protein]-L-serine [lysosome]. HMR 7432, no gene assigned.
- D-xylose [lysosome] => D-xylose [cytosol]. HMR_7252, no gene assigned.
- [protein]-L-asparagine [cytosol] <=> [protein]-L-asparagine [lysosome]. HMR_7283, no gene assigned.
- [protein]-L-asparagine [lysosome] <=> [protein]-L-asparagine [endoplasmic reticulum]. HMR_7284, no gene assigned.
- mannose [lysosome] => mannose [cytosol]. HMR_7430, no gene assigned.
- mannose [cytosol] <=> mannose [extracellular]. HMR_4973, encoded by SLC2A2. PMID 12750891.
- mannose [extracellular] + Na+ [extracellular] => mannose [cytosol] + Na+ [cytosol]. HMR_4975, encoded by SLC5A9.
- UDP-N-acetyl-D-galactosamine [cytosol] <=> UDP-N-acetyl-D-galactosamine [lysosome]. HMR_7470, no gene assigned.
- adenine [cytosol] <=> adenine [lysosome]. HMR_7710, encoded by SLC29A3.
- AMP [cytosol] <=> AMP [lysosome]. HMR 7711, no gene assigned.
- CMP [cytosol] <=> CMP [lysosome]. HMR 7720, no gene assigned.
- dTMP [cytosol] <=> dTMP [lysosome]. HMR 7724, no gene assigned.
- CoA [cytosol] <=> CoA [lysosome]. HMR_7730, no gene assigned.
- dephospho-CoA [cytosol] <=> dephospho-CoA [lysosome]. HMR_7732, no gene assigned.
- H2O2 [cytosol] <=> H2O2 [lysosome]. HMR_7762, no gene assigned.
- ATP [cytosol] + 3 H+ [cytosol] + H2O [cytosol] => ADP [cytosol] + 4 H+ [lysosome] + Pi [cytosol]. HMR_7799, encoded by ATP6V0D1 or ATP6V0D2 or ATP6V1H or ATP6V0C or ATP6V0A2 or TCIRG1 or ATP6V0A4 or ATP6V0A1 or ENSSSCG00000034240 or ATP6AP1 or ATP6V0B.
- de-Fuc form of PA6 [extracellular] => de-Fuc form of PA6 [lysosome]. HMR_7907, no gene assigned.
- 10-formyl-THF [cytosol] <=> 10-formyl-THF [lysosome]. HMR_7927, no gene assigned.
- pentaglutamyl-folate(DHF) [cytosol] => pentaglutamyl-folate(DHF) [lysosome]. HMR_8118, no gene assigned.
- dihydrofolate [cytosol] <=> dihydrofolate [lysosome]. HMR_8131, no gene assigned.
- beta-GalNAc-globoside [cytosol] <=> beta-GalNAc-globoside [lysosome]. HMR_8196, no gene assigned.
- alpha-GalNAc-globoside [cytosol] <=> alpha-GalNAc-globoside [lysosome]. HMR_8200, no gene assigned.
- globoside [cytosol] <=> globoside [lysosome]. HMR_8203, no gene assigned.
- sulfatide galactocerebroside [cytosol] <=> sulfatide galactocerebroside [lysosome]. HMR_8208, no gene assigned.
- digalactosylceramide [cytosol] <=> digalactosylceramide [lysosome]. HMR_8216, no gene assigned.
- N-acetylgalactosamine [lysosome] => N-acetylgalactosamine [cytosol]. HMR_8370, no gene assigned.
- N-acetylgalactosamine [cytosol] <=> N-acetylgalactosamine [Golgi apparatus]. HMR_8193, no gene assigned.
- N-acetylgalactosamine [cytosol] => N-acetylgalactosamine [extracellular]. N-Acetylgalactosamine Export, no gene assigned. PMID 25901891.
- dAMP [cytosol] <=> dAMP [lysosome]. HMR_8491, no gene assigned.
- maltose [cytosol] <=> maltose [lysosome]. HMR 8588, no gene assigned.
- maltotriose [cytosol] <=> maltotriose [lysosome]. HMR 8590, no gene assigned.
- methanol [cytosol] <=> methanol [lysosome]. HMR_8753, no gene assigned.
- galactose [lysosome] => galactose [cytosol]. HMR_8765, no gene assigned.
- galactose [cytosol] <=> galactose [extracellular]. HMR_4858, encoded by SLC2A8 or SLC2A10 or SLC2A2. PMID 11780753, 11882499, 12750891, 16669350, 1701966, 3399500.
- galactose [extracellular] + Na+ [extracellular] => galactose [cytosol] + Na+ [cytosol]. HMR_8876, encoded by SLC5A9.
- galactose [extracellular] + 2 H+ [extracellular] <=> galactose [cytosol] + 2 H+ [cytosol]. D-Galactose Transport via Proton Symport (EC 2.4.1.92), encoded by SLC5A1. PMID 11024018, 11034615, 12748858, 2490366, 8063771.
- galactose [extracellular] + 2 Na+ [extracellular] => galactose [cytosol] + 2 Na+ [cytosol]. HMR_8877, encoded by SLC5A1.
- ATP [cytosol] + galactose [extracellular] + H2O [cytosol] + 2 Na+ [extracellular] => ADP [cytosol] + galactose [cytosol] + H+ [cytosol] + 2 Na+ [cytosol] + Pi [cytosol]. Transport of D-Galactose from Extracellular Space to Cytosol of Mucosal Cells in Small Intestine, encoded by SLC5A1. PMID 20522896, 14642859.
- UDP [cytosol] <=> UDP [lysosome]. HMR_8858, no gene assigned.
- 6-deoxy-L-galactose [lysosome] => 6-deoxy-L-galactose [cytosol]. HMR_8875, no gene assigned.
- glucose [lysosome] => glucose [cytosol]. HMR_8885, no gene assigned.
- glucose [cytosol] <=> glucose [extracellular]. HMR_5029, encoded by SLC2A7 or SLC2A12 or SLC2A8 or SLC2A10 or SLC2A11 or SLC2A2 or SLC2A4 or SLC5A2 or SLC2A6 or SLC2A9 or SLC2A5. PMID 11780753, 11780754, 11882499, 16314530, 16669350, 9770484.
- glucose [extracellular] + Na+ [extracellular] => glucose [cytosol] + Na+ [cytosol]. HMR_5450, encoded by SLC5A9 or SLC5A12 or PRPSAP2 or SLC5A2 or SLC5A11. PMID 12748858.
- glucose [extracellular] + 2 H+ [extracellular] <=> glucose [cytosol] + 2 H+ [cytosol]. Transport of D-Glucose  via Proton Symport (EC 3.2.1.50), encoded by SLC5A1. PMID 11024018, 11034615, 12748858, 2490366, 8063771.
- glucose [extracellular] + 2 Na+ [extracellular] => glucose [cytosol] + 2 Na+ [cytosol]. HMR_8884, encoded by SLC5A1.
- ATP [cytosol] + glucose [extracellular] + H2O [cytosol] + 2 Na+ [extracellular] => ADP [cytosol] + glucose [cytosol] + H+ [cytosol] + 2 Na+ [cytosol] + Pi [cytosol]. Transport of D-Glucose from Extracellular Space to Cytosol of Mucosal Cells in Small Intestine, encoded by SLC5A1. PMID 20522896, 14642859.
- H+ [cytosol] + L-iduronic acid [cytosol] <=> H+ [lysosome] + L-iduronic acid [lysosome]. HMR_8908, encoded by SLC17A5.
- fatty acid pool [lysosome] => fatty acid pool [cytosol]. HMR_9672, no gene assigned.
- fatty acid pool [cytosol] => fatty acid pool [extracellular]. HMR_8720, no gene assigned.
- fatty acid pool [cytosol] <=> fatty acid pool [peroxisome]. fatty acid pool transport (Cytosol to Peroxisome), no gene assigned.
- CDP-diacylglycerol-LD-PI pool [lysosome] => CDP-diacylglycerol-LD-PI pool [endoplasmic reticulum]. HMR_0612, no gene assigned.
- TAG-LD pool [lysosome] => TAG-LD pool [endoplasmic reticulum]. HMR_5248, no gene assigned. PMID 10856719.
- TAG-LD pool [cytosol] <=> TAG-LD pool [endoplasmic reticulum]. HMR_0664, encoded by DAGLA or DAGLB. PMID 10856719.
- PI pool [lysosome] => PI pool [endoplasmic reticulum]. HMR_5250, no gene assigned.
- PI pool [cytosol] <=> PI pool [endoplasmic reticulum]. HMR 0467, no gene assigned.
- PC-LD pool [lysosome] => PC-LD pool [endoplasmic reticulum]. HMR_5251, no gene assigned.
- PC-LD pool [cytosol] <=> PC-LD pool [endoplasmic reticulum]. HMR_0461, encoded by PCTPA or PCTPB.
- PE-LD pool [lysosome] => PE-LD pool [endoplasmic reticulum]. HMR_5252, no gene assigned.
- PE-LD pool [cytosol] <=> PE-LD pool [endoplasmic reticulum]. HMR_0464, no gene assigned.
- 2 PE-LD pool [cytosol] <=> 2 PE-LD pool [endoplasmic reticulum]. Transport of Lysophosphatidylethanolamine, encoded by ENSSSCG00000008214. PMID 9555061, 9054409, 9082452.
- PS-LD pool [lysosome] => PS-LD pool [endoplasmic reticulum]. HMR_5253, no gene assigned.
- PS-LD pool [cytosol] <=> PS-LD pool [endoplasmic reticulum]. HMR_0466, no gene assigned.
- 2-lysolecithin pool [lysosome] => 2-lysolecithin pool [endoplasmic reticulum]. HMR_5255, no gene assigned.
- 2-lysolecithin pool [cytosol] <=> 2-lysolecithin pool [endoplasmic reticulum]. HMR_0462, no gene assigned.
- (10Z)-heptadecenoic acid [lysosome] => (10Z)-heptadecenoic acid [cytosol]. HMR_9738, no gene assigned.
- (11Z,14Z)-eicosadienoic acid [lysosome] => (11Z,14Z)-eicosadienoic acid [cytosol]. HMR_9739, no gene assigned.
- (11Z,14Z,17Z)-eicosatrienoic acid [lysosome] => (11Z,14Z,17Z)-eicosatrienoic acid [cytosol]. HMR_9740, no gene assigned.
- (13Z)-eicosenoic acid [lysosome] => (13Z)-eicosenoic acid [cytosol]. HMR_9741, no gene assigned.
- (13Z)-octadecenoic acid [lysosome] => (13Z)-octadecenoic acid [cytosol]. HMR_9742, no gene assigned.
- (13Z,16Z)-docosadienoic acid [lysosome] => (13Z,16Z)-docosadienoic acid [cytosol]. HMR_9743, no gene assigned.
- (4Z,7Z,10Z,13Z,16Z)-DPA [lysosome] => (4Z,7Z,10Z,13Z,16Z)-DPA [cytosol]. HMR_9744, no gene assigned.
- (6Z,9Z)-octadecadienoic acid [lysosome] => (6Z,9Z)-octadecadienoic acid [cytosol]. HMR_9745, no gene assigned.
- (6Z,9Z,12Z,15Z,18Z)-TPA [lysosome] => (6Z,9Z,12Z,15Z,18Z)-TPA [cytosol]. HMR_9746, no gene assigned.
- (6Z,9Z,12Z,15Z,18Z,21Z)-THA [lysosome] => (6Z,9Z,12Z,15Z,18Z,21Z)-THA [cytosol]. HMR_9747, no gene assigned.
- (7Z)-octadecenoic acid [lysosome] => (7Z)-octadecenoic acid [cytosol]. HMR_9748, no gene assigned.
- (7Z)-tetradecenoic acid [lysosome] => (7Z)-tetradecenoic acid [cytosol]. HMR_9749, no gene assigned.
- (9E)-tetradecenoic acid [lysosome] => (9E)-tetradecenoic acid [cytosol]. HMR_9750, no gene assigned.
- (9Z,12Z,15Z,18Z)-TTA [lysosome] => (9Z,12Z,15Z,18Z)-TTA [cytosol]. HMR_9751, no gene assigned.
- (9Z,12Z,15Z,18Z,21Z)-TPA [lysosome] => (9Z,12Z,15Z,18Z,21Z)-TPA [cytosol]. HMR_9752, no gene assigned.
- 10,13,16,19-docosatetraenoic acid [lysosome] => 10,13,16,19-docosatetraenoic acid [cytosol]. HMR_9753, no gene assigned.
- 10,13,16-docosatriynoic acid [lysosome] => 10,13,16-docosatriynoic acid [cytosol]. HMR_9754, no gene assigned.
- 12,15,18,21-tetracosatetraenoic acid [lysosome] => 12,15,18,21-tetracosatetraenoic acid [cytosol]. HMR_9755, no gene assigned.
- 13,16,19-docosatrienoic acid [lysosome] => 13,16,19-docosatrienoic acid [cytosol]. HMR_9756, no gene assigned.
- 7-palmitoleic acid [lysosome] => 7-palmitoleic acid [cytosol]. HMR_9757, no gene assigned.
- 8,11-eicosadienoic acid [lysosome] => 8,11-eicosadienoic acid [cytosol]. HMR_9758, no gene assigned.
- 9-eicosenoic acid [lysosome] => 9-eicosenoic acid [cytosol]. HMR_9759, no gene assigned.
- 9-heptadecylenic acid [lysosome] => 9-heptadecylenic acid [cytosol]. HMR_9760, no gene assigned.
- adrenic acid [lysosome] => adrenic acid [cytosol]. HMR_9761, no gene assigned.
- arachidonate [lysosome] => arachidonate [cytosol]. HMR_9762, no gene assigned.
- behenic acid [lysosome] => behenic acid [cytosol]. HMR_9763, no gene assigned.
- cerotic acid [lysosome] => cerotic acid [cytosol]. HMR_9764, no gene assigned.
- cis-cetoleic acid [lysosome] => cis-cetoleic acid [cytosol]. HMR_9765, no gene assigned.
- cis-erucic acid [lysosome] => cis-erucic acid [cytosol]. HMR_9766, no gene assigned.
- cis-gondoic acid [lysosome] => cis-gondoic acid [cytosol]. HMR_9767, no gene assigned.
- cis-vaccenic acid [lysosome] => cis-vaccenic acid [cytosol]. HMR_9768, no gene assigned.
- DHA [lysosome] => DHA [cytosol]. HMR_9769, no gene assigned.
- dihomo-gamma-linolenate [lysosome] => dihomo-gamma-linolenate [cytosol]. HMR_9770, no gene assigned.
- DPA [lysosome] => DPA [cytosol]. HMR_9771, no gene assigned.
- eicosanoate [lysosome] => eicosanoate [cytosol]. HMR_9772, no gene assigned.
- elaidate [lysosome] => elaidate [cytosol]. HMR_9773, no gene assigned.
- EPA [lysosome] => EPA [cytosol]. HMR_9774, no gene assigned.
- gamma-linolenate [lysosome] => gamma-linolenate [cytosol]. HMR_9775, no gene assigned.
- henicosanoic acid [lysosome] => henicosanoic acid [cytosol]. HMR_9776, no gene assigned.
- lauric acid [lysosome] => lauric acid [cytosol]. HMR_9777, no gene assigned.
- lignocerate [lysosome] => lignocerate [cytosol]. HMR_9778, no gene assigned.
- linoleate [lysosome] => linoleate [cytosol]. HMR_9779, no gene assigned.
- linolenate [lysosome] => linolenate [cytosol]. HMR_9780, no gene assigned.
- margaric acid [lysosome] => margaric acid [cytosol]. HMR_9781, no gene assigned.
- mead acid [lysosome] => mead acid [cytosol]. HMR_9782, no gene assigned.
- myristic acid [lysosome] => myristic acid [cytosol]. HMR_9783, no gene assigned.
- nervonic acid [lysosome] => nervonic acid [cytosol]. HMR_9784, no gene assigned.
- ATP [cytosol] + H2O [cytosol] + nervonic acid [cytosol] => ADP [cytosol] + H+ [cytosol] + nervonic acid [extracellular] + Pi [cytosol]. HMR_0339, encoded by ABCA1.
- nervonic acid [extracellular] => nervonic acid [cytosol]. HMR_0336, encoded by ENSSSCG00000003546 or FABP7 or SLC27A4 or FABP5 or SLC27A3 or ENSSSCG00000008214 or ENSSSCG00000010936 or SLC27A1 or SLC27A6 or LOC100511343 or FABP6 or ENSSSCG00000025527 or ENSSSCG00000033728 or FABP3 or FABP2 or FABP4.
- Na+ [extracellular] + nervonic acid [extracellular] => Na+ [cytosol] + nervonic acid [cytosol]. HMR_8947 (EC 6.2.1.-), encoded by SLC27A4 or SLC27A3 or SLC27A1 or SLC27A6.
- ATP [cytosol] + H2O [cytosol] + nervonic acid [extracellular] => ADP [cytosol] + H+ [cytosol] + nervonic acid [cytosol] + Pi [cytosol]. Transport of 15-Tetracosenoate, Diffusion, encoded by SLC27A2 or SLC27A4 or SLC27A3 or SLC27A1 or SLC27A6 or SLC27A5. PMID 16868315, 17901542, 17495600.
- nonadecylic acid [lysosome] => nonadecylic acid [cytosol]. HMR_9785, no gene assigned.
- ATP [cytosol] + H2O [cytosol] + nonadecylic acid [cytosol] => ADP [cytosol] + H+ [cytosol] + nonadecylic acid [extracellular] + Pi [cytosol]. HMR 0281, encoded by ABCA1.
- nonadecylic acid [extracellular] => nonadecylic acid [cytosol]. HMR 0278, encoded by ENSSSCG00000003546 or FABP7 or SLC27A4 or FABP5 or SLC27A3 or ENSSSCG00000008214 or ENSSSCG00000010936 or SLC27A1 or SLC27A6 or LOC100511343 or FABP6 or ENSSSCG00000025527 or ENSSSCG00000033728 or FABP3 or FABP2 or FABP4.
- oleate [lysosome] => oleate [cytosol]. HMR_9786, no gene assigned.
- ATP [cytosol] + H2O [cytosol] + oleate [cytosol] => ADP [cytosol] + H+ [cytosol] + oleate [extracellular] + Pi [cytosol]. HMR_0265, encoded by ABCA1. PMID 16858612.
- oleate [extracellular] => oleate [cytosol]. HMR_0262, encoded by ENSSSCG00000003546 or FABP7 or SLC27A4 or FABP5 or SLC27A3 or ENSSSCG00000008214 or ENSSSCG00000010936 or SLC27A1 or SLC27A6 or LOC100511343 or FABP6 or ENSSSCG00000025527 or ENSSSCG00000033728 or FABP3 or FABP2 or FABP4. PMID 12883891, 12856180, 11023036, 1554704, 18021224, 4553030, 793184, 8725559, 8781017, 12739169.
- Na+ [extracellular] + oleate [extracellular] => Na+ [cytosol] + oleate [cytosol]. HMR_8940 (EC 6.2.1.-), encoded by SLC27A4 or SLC27A3 or SLC27A1 or SLC27A6.
- ATP [cytosol] + CoA [cytosol] + oleate [extracellular] => AMP [cytosol] + oleoyl-CoA [cytosol] + PPi [cytosol]. Uptake of Octadecenoate, encoded by SLC27A4. PMID 10518211, 20086080, 12856180.
- oleoyl-CoA [cytosol] <=> oleoyl-CoA [peroxisome]. Fatty Acid Intracellular Transport, no gene assigned.
- oleoyl-CoA [cytosol] <=> oleoyl-CoA [mitochondria]. Postulated Transport Reaction (EC 2.3.1.86), no gene assigned.
- omega-3-arachidonic acid [lysosome] => omega-3-arachidonic acid [cytosol]. HMR_9787, no gene assigned.
- ATP [cytosol] + H2O [cytosol] + omega-3-arachidonic acid [cytosol] => ADP [cytosol] + H+ [cytosol] + omega-3-arachidonic acid [extracellular] + Pi [cytosol]. HMR 0359, encoded by ABCA1.